Fatty acid elongation - Cannabis sativa (hemp)
KEGG pathway csav00062
Organism: Cannabis sativa (hemp) (Eukaryotes > Plants > Eudicots > Hemp family)
The steps and any description are KEGG's general ones. This genome's genes are matched to them by orthology.
Class: Metabolism > Lipid metabolism

Reactions:
- trans-2,3-Dehydroacyl-CoA => Acyl-CoA. Acyl-CoA + NADP+ <=> trans-2,3-Dehydroacyl-CoA + NADPH + H+ (R07162, EC 1.3.1.38). Catalysed by mitochondrial enoyl-[acyl-carrier protein] reductase / trans-2-enoyl-CoA reductase: 115721292.
- trans-Hex-2-enoyl-CoA => Hexanoyl-CoA. trans-Hex-2-enoyl-CoA + NADPH + H+ <=> Hexanoyl-CoA + NADP+ (R06985, EC 1.3.1.38). Catalysed by mitochondrial enoyl-[acyl-carrier protein] reductase / trans-2-enoyl-CoA reductase: 115721292.
- trans-Oct-2-enoyl-CoA => Octanoyl-CoA. Octanoyl-CoA + NADP+ <=> trans-Oct-2-enoyl-CoA + NADPH + H+ (R03776, EC 1.3.1.38). Catalysed by mitochondrial enoyl-[acyl-carrier protein] reductase / trans-2-enoyl-CoA reductase: 115721292.
- trans-Dec-2-enoyl-CoA => Decanoyl-CoA. Decanoyl-CoA + NADP+ <=> trans-Dec-2-enoyl-CoA + NADPH + H+ (R04753, EC 1.3.1.38). Catalysed by mitochondrial enoyl-[acyl-carrier protein] reductase / trans-2-enoyl-CoA reductase: 115721292.
- 2-trans-Dodecenoyl-CoA => Lauroyl-CoA. Lauroyl-CoA + NADP+ <=> 2-trans-Dodecenoyl-CoA + NADPH + H+ (R03856, EC 1.3.1.38). Catalysed by mitochondrial enoyl-[acyl-carrier protein] reductase / trans-2-enoyl-CoA reductase: 115721292.
- trans-Tetradec-2-enoyl-CoA => Tetradecanoyl-CoA. Tetradecanoyl-CoA + NADP+ <=> trans-Tetradec-2-enoyl-CoA + NADPH + H+ (R03989, EC 1.3.1.38). Catalysed by mitochondrial enoyl-[acyl-carrier protein] reductase / trans-2-enoyl-CoA reductase: 115721292.
- trans-Hexadec-2-enoyl-CoA => Palmitoyl-CoA. Palmitoyl-CoA + NADP+ <=> trans-Hexadec-2-enoyl-CoA + NADPH + H+ (R01278, EC 1.3.1.38). Catalysed by mitochondrial enoyl-[acyl-carrier protein] reductase / trans-2-enoyl-CoA reductase: 115721292.
- Palmitoyl-CoA => Hexadecanoic acid. Palmitoyl-CoA + H2O <=> CoA + Hexadecanoic acid (R01274, EC 3.1.2.2, 3.1.2.22). Catalysed by acyl-coenzyme A thioesterase 1/2/4: 115706516; palmitoyl-protein thioesterase: 115715578, 115717142.
- Malonyl-CoA + Very-long-chain acyl-CoA => Very-long-chain 3-oxoacyl-CoA. Very-long-chain acyl-CoA + Malonyl-CoA <=> Very-long-chain 3-oxoacyl-CoA + CO2 + CoA (R10825, EC 2.3.1.199). Catalysed by 3-ketoacyl-CoA synthase: 115695338, 115695340, 115695928, 115698565, 115700844, 115702253, 115705717, 115706065, 115706192, 115709512, 115712453, 115718963, 115720060, 115723366, 115725554.
- Very-long-chain 3-oxoacyl-CoA => Very-long-chain (3R)-3-hydroxyacyl-CoA. Very-long-chain (3R)-3-hydroxyacyl-CoA + NADP+ <=> Very-long-chain 3-oxoacyl-CoA + NADPH + H+ (R10826, EC 1.1.1.330). Catalysed by 17beta-estradiol 17-dehydrogenase / very-long-chain 3-oxoacyl-CoA reductase: 115713927, 115714164, 115714165, 115715325.
- Very-long-chain (3R)-3-hydroxyacyl-CoA => Very-long-chain trans-2,3-dehydroacyl-CoA. Very-long-chain (3R)-3-hydroxyacyl-CoA <=> Very-long-chain trans-2,3-dehydroacyl-CoA + H2O (R10827, EC 4.2.1.134). Catalysed by very-long-chain (3R)-3-hydroxyacyl-CoA dehydratase: 115712929, 115719383, 133037324.
- Very-long-chain trans-2,3-dehydroacyl-CoA => Long-chain acyl-CoA. Very-long-chain acyl-CoA + NADP+ <=> Very-long-chain trans-2,3-dehydroacyl-CoA + NADPH + H+ (R10828, EC 1.3.1.93). Catalysed by very-long-chain enoyl-CoA reductase: 115697502.
- Long-chain acyl-CoA => Long-chain fatty acid. Long-chain acyl-CoA + H2O <=> Long-chain fatty acid + CoA (R09450, EC 3.1.2.2). Catalysed by acyl-coenzyme A thioesterase 1/2/4: 115706516.

Compounds on the reference map, across all species:
Acetyl-CoA; Acyl-CoA; Malonyl-CoA; Butanoyl-CoA; Palmitoyl-CoA; Fatty acid; Hexadecanoic acid; 3-Oxoacyl-CoA; 2,3-Dehydroacyl-CoA; Long-chain fatty acid; (3S)-3-Hydroxyacyl-CoA; trans-2,3-Dehydroacyl-CoA; Lauroyl-CoA; Octanoyl-CoA; Tetradecanoyl-CoA; Long-chain acyl-CoA; 2-trans-Dodecenoyl-CoA; (S)-3-Hydroxyhexadecanoyl-CoA; 3-Oxopalmitoyl-CoA; (S)-3-Hydroxytetradecanoyl-CoA; 3-Oxotetradecanoyl-CoA; (S)-3-Hydroxydodecanoyl-CoA; 3-Oxododecanoyl-CoA; (S)-Hydroxydecanoyl-CoA; 3-Oxodecanoyl-CoA; (S)-3-Hydroxyoctanoyl-CoA; 3-Oxooctanoyl-CoA; (S)-Hydroxyhexanoyl-CoA; 3-Oxohexanoyl-CoA; Hexanoyl-CoA; trans-Hex-2-enoyl-CoA; trans-Hexadec-2-enoyl-CoA; trans-Tetradec-2-enoyl-CoA; Decanoyl-CoA; trans-Dec-2-enoyl-CoA; trans-Oct-2-enoyl-CoA; Very-long-chain acyl-CoA; Very-long-chain 3-oxoacyl-CoA; Very-long-chain (3R)-3-hydroxyacyl-CoA; Very-long-chain trans-2,3-dehydroacyl-CoA

Modules complete in this genome:
- Fatty acid elongation in endoplasmic reticulum (M00415)

Related pathways:
- Fatty acid degradation; Cutin, suberine and wax biosynthesis
